Organism: Pontibacillus chungwhensis BH030062. Proteins placed by automatic annotation (unreviewed entries).

Member: cytochrome-c oxidase (EC 7.1.1.9). Genes: N780_00140 (A0A0A2UZR1), N780_14035 (A0A0A2VFU7)
  4 Fe(II)-[cytochrome c] + O2 + 8 H(+)(in) = 4 Fe(III)-[cytochrome c] + 2 H2O + 4 H(+)(out) [RHEA:11436]
Member: cytochrome-c oxidase (EC 7.1.1.9). Genes: N780_15395 (A0A0A2UTZ2)
  4 Fe(II)-[cytochrome c] + O2 + 8 H(+)(in) = 4 Fe(III)-[cytochrome c] + 2 H2O + 4 H(+)(out) [RHEA:11436]
  2 a quinol + O2 = 2 a quinone + 2 H2O [RHEA:55376]

Pathway: oxidative phosphorylation (energy metabolism) in Pontibacillus chungwhensis BH030062.
